Tetrahydrofolate biosynthesis in Zobellella denitrificans

Class: Cofactor biosynthesis. Proteins placed by automatic annotation (unreviewed entries).

Sub-pathway: 2-amino-4-hydroxy-6-hydroxymethyl-7,8-dihydropteridine diphosphate from 7,8-dihydroneopterin triphosphate
Step 3 of 4: dihydroneopterin aldolase (EC 4.1.2.25); 7,8-dihydroneopterin epimerase (EC 5.1.99.8). Genes: AN401_01960 (A0A231N1Q4)
  7,8-dihydroneopterin = 6-hydroxymethyl-7,8-dihydropterin + glycolaldehyde [RHEA:10540]
  7,8-dihydroneopterin = 7,8-dihydromonapterin [RHEA:45328]

Sub-pathway: 7,8-dihydrofolate from 2-amino-4-hydroxy-6-hydroxymethyl-7,8-dihydropteridine diphosphate and 4-aminobenzoate
Step 1 of 2: dihydropteroate synthase (EC 2.5.1.15). Genes: folP (AN401_04975, A0A291HMH4)
  (7,8-dihydropterin-6-yl)methyl diphosphate + 4-aminobenzoate = 7,8-dihydropteroate + diphosphate [RHEA:19949]
Step 2 of 2: tetrahydrofolate synthase (EC 6.3.2.17); dihydrofolate synthase (EC 6.3.2.12). Genes: AN401_10895 (A0A291HQ68)
  (6S)-5,6,7,8-tetrahydrofolyl-(gamma-L-Glu)(n) + L-glutamate + ATP = (6S)-5,6,7,8-tetrahydrofolyl-(gamma-L-Glu)(n+1) + ADP + phosphate + H(+) [RHEA:10580]
  7,8-dihydropteroate + L-glutamate + ATP = 7,8-dihydrofolate + ADP + phosphate + H(+) [RHEA:23584]
  10-formyltetrahydrofolyl-(gamma-L-Glu)(n) + L-glutamate + ATP = 10-formyltetrahydrofolyl-(gamma-L-Glu)(n+1) + ADP + phosphate + H(+) [RHEA:51904]
  (6R)-5,10-methylenetetrahydrofolyl-(gamma-L-Glu)(n) + L-glutamate + ATP = (6R)-5,10-methylenetetrahydrofolyl-(gamma-L-Glu)(n+1) + ADP + phosphate + H(+) [RHEA:51912]

Sub-pathway: 5,6,7,8-tetrahydrofolate from 7,8-dihydrofolate
Step 1 of 1: dihydrofolate reductase (EC 1.5.1.3). Genes: AN401_03665 (A0A291HLQ1)
  (6S)-5,6,7,8-tetrahydrofolate + NADP(+) = 7,8-dihydrofolate + NADPH + H(+) [RHEA:15009]

Not placed at a step:
Other members. Genes: AN401_01375 (A0A291HKN1)
